Pathway: Taurine and hypotaurine metabolism - Methanosarcina mangrovi
KEGG pathway mmaj00430
Organism: Methanosarcina mangrovi (Prokaryotes > Archaea > Methanobacteriota > Methanosarcina)
Genes are placed on KEGG's reference pathway by orthology. The organism may not use every step.
Only part of this genome's gene assignments is listed here.
Class: Metabolism > Metabolism of other amino acids

## Reactions
- Acetyl-CoA <=> Acetyl phosphate. Acetyl-CoA + Orthophosphate <=> CoA + Acetyl phosphate (R00230, EC 2.3.1.8). Catalysed by phosphate acetyltransferase: pta (ACSAZL_03555).

## Modules complete in this genome
- Phosphate acetyltransferase-acetate kinase pathway, acetyl-CoA => acetate (M00579)
